Urea degradation in Roseicyclus elongatus DSM 19469

Class: Nitrogen metabolism. Proteins placed by automatic annotation (unreviewed entries).

Sub-pathway: CO(2) and NH(3) from urea (urease route)
Step 1 of 1: urease (EC 3.5.1.5). Genes: ureB (roselon_02507, W8RUB9), ureA (roselon_02506, W8S3P5), ureC (roselon_02511, W8S3Q0)
  urea + 2 H2O + H(+) = hydrogencarbonate + 2 NH4(+) [RHEA:20557]
